Purine nucleoside salvage in Elsinoe australis

Class: Purine metabolism. Proteins placed by automatic annotation (unreviewed entries).

Member: purine-nucleoside phosphorylase (EC 2.4.2.1). Genes: B9Z65_5167 (A0A2P7ZDC3)
  a purine D-ribonucleoside + phosphate = a purine nucleobase + alpha-D-ribose 1-phosphate [RHEA:19805]
